Bacillus anthracis CZC5

Carbohydrate-active enzymes of this genome, by CAZy family (locus or protein name [GenBank protein]).
Taxonomy ID: 1392
Lineage: cellular organisms; Bacteria; Bacillati; Bacillota; Bacilli; Caryophanales; Bacillaceae; Bacillus; Bacillus cereus group
Glycoside Hydrolases (GH) in 30 proteins; GlycosylTransferases (GT) in 52 proteins; Polysaccharide Lyases (PL) in 1 proteins; Carbohydrate Esterases (CE) in 11 proteins; Auxiliary Activitys (AA) in 2 proteins; Carbohydrate-Binding Modules (CBM) in 15 proteins

GH4 (1): BAZ_05284 (LicH) [BBB75437.1]
GH8 (1): BAZ_02637 [BBB72820.1]
GH13 (5): BAZ_00681 (TreA) [BBB70888.1]; BAZ_01193 [BBB71377.1]; BAZ_00405 (Mall_1) [BBB70631.1]; BAZ_04108 (Mall_2) [BBB74291.1]; BAZ_03455 (AmyS) [BBB73638.1]
GH18 (2): BAZ_03741 (ChiD) [BBB73924.1]; BAZ_03393 (fragment) [BBB73576.1]
GH18+CBM2 (1): BAZ_00419 (Chia1) [BBB70645.1]
GH18+GT2+CE4 (1): BAZ_03392 (Pgda_5) (fragment) [BBB73575.1]
GH23 (3): BAZ_01712 (SlT) [BBB71895.1]; BAZ_pXO1_00102 (MepS) [BBB75822.1]; BAZ_pXO2-00006 (MepH) [BBB75924.1]
GH25 (3): BAZ_00520 [BBB70746.1]; BAZ_03411 (AcM) [BBB73594.1]; BAZ_02763 (LyC) [BBB72946.1]
GH32 (1): BAZ_00822 (ScrB) [BBB71006.1]
GH73 (1): BAZ_01818 (Ctc_3) [BBB72001.1]
GH113 (1): BAZ_03245 [BBB73428.1]
GH126 (1): BAZ_05298 [BBB75451.1]
GH170 (3): BAZ_00891 [BBB71075.1]; BAZ_00856 [BBB71040.1]; BAZ_00862 [BBB71046.1]
GHnc (1): BAZ_01965 [BBB72148.1]
GT1 (2): BAZ_02604 (TylcV) [BBB72787.1]; BAZ_02073 (OleD) [BBB72256.1]
GT2 (14): BAZ_01242 (Tuag_1) [BBB71426.1]; BAZ_01700 (fragment) [BBB71883.1]; BAZ_01246 (Suns_1) [BBB71430.1]; BAZ_01706 (Suns_2) (fragment) [BBB71889.1]; BAZ_00315 (fragment) [BBB70544.1]; BAZ_01623 (Tuag_2) [BBB71806.1]; BAZ_02259 [BBB72442.1]; BAZ_05315 [BBB75468.1]; BAZ_02966 [BBB73149.1]; BAZ_05513 [BBB75666.1]; BAZ_03396 (Epsh_1) [BBB73579.1]; BAZ_pXO1_00117 (PgaC) [BBB75837.1]; BAZ_02967 (fragment) [BBB73150.1]; BAZ_05507 (Epsh_2) [BBB75660.1]
GT2+GT2 (5): BAZ_00541 (Gpgs_1) [BBB70767.1]; BAZ_00537 (ArnC) [BBB70763.1]; BAZ_02961 [BBB73144.1]; BAZ_03484 (Tuag_3) [BBB73667.1]; BAZ_02964 (Gpgs_2) [BBB73147.1]
GT4 (8): BAZ_01624 (Bsha_2) [BBB71807.1]; BAZ_00316 (EpsE) [BBB70545.1]; BAZ_01568 (Bsha_1) [BBB71751.1]; BAZ_05354 (KanE) [BBB75507.1]; BAZ_05500 (Bsha_3) [BBB75653.1]; BAZ_05351 (fragment) [BBB75504.1]; BAZ_05353 (MshA) [BBB75506.1]; BAZ_04855 (MgtA) [BBB75035.1]
GT4+GT4 (1): BAZ_05350 [BBB75503.1]
GT5 (1): BAZ_04961 (GlgA) [BBB75141.1]
GT26 (2): BAZ_02821 (TarA) [BBB73004.1]; BAZ_05499 (TagA) [BBB75652.1]
GT28 (3): BAZ_00544 (UgtP) [BBB70770.1]; BAZ_04343 (Murg_2) [BBB74526.1]; BAZ_03933 (Murg_1) [BBB74116.1]
GT35 (1): BAZ_04960 (GlgP) [BBB75140.1]
GT51 (6): BAZ_01112 (Pbpf_1) [BBB71296.1]; BAZ_01582 (Pona_1) [BBB71765.1]; BAZ_00592 (MrcA) [BBB70800.1]; BAZ_01486 (Pbpf_2) [BBB71669.1]; BAZ_02323 (Pona_2) [BBB72506.1]; BAZ_05451 (PbpG) [BBB75604.1]
GT102 (1): BAZ_02260 [BBB72443.1]
GT119 (4): BAZ_03934 (Ftsw_3) [BBB74117.1]; BAZ_04040 (Ftsw_4) [BBB74223.1]; BAZ_04251 (Roda_2) [BBB74434.1]; BAZ_01241 (Roda_1) [BBB71425.1]
GT121 (1): BAZ_01622 (TuaE) [BBB71805.1]
GTnc (2): BAZ_01704 [BBB71887.1]; BAZ_03480 (fragment) [BBB73663.1]
PLnc (1): BAZ_05349 (HepC) [BBB75502.1]
CE4 (8): BAZ_01970 (Pgda_3) [BBB72153.1]; BAZ_01837 [BBB72020.1]; BAZ_00160 (Pgda_1) [BBB70420.1]; BAZ_00460 (Pdaa_1) [BBB70686.1]; BAZ_01957 (Pgda_2) [BBB72140.1]; BAZ_03829 (Pdaa_2) [BBB74012.1]; BAZ_02887 (Pgda_4) [BBB73070.1]; BAZ_03574 (Pdac_1) [BBB73757.1]
CE9 (1): BAZ_04150 (NagA) [BBB74333.1]
CE14 (1): BAZ_01567 (Bshb1) [BBB71750.1]
AA10 (1): BAZ_02783 (Gbpa_2) [BBB72966.1]
AA10+CBM5 (1): BAZ_02752 (Gbpa_1) [BBB72935.1]
CBM34+GH13 (1): BAZ_04107 (NplT) [BBB74290.1]
CBM41+CBM48+GH13 (1): BAZ_02689 (PulA) [BBB72872.1]
CBM48+GH13 (1): BAZ_04964 (GlgB) [BBB75144.1]
CBM50 (4): BAZ_01519 (YneA) [BBB71702.1]; BAZ_01512 (Mepm_3) [BBB71695.1]; BAZ_04548 (SpoviD) [BBB74730.1]; BAZ_04515 (ExsA) [BBB74697.1]
CBM50+CBM50 (1): BAZ_03780 (Sleb_2) [BBB73963.1]
CBM50+CBM50+GH18 (1): BAZ_03564 (YaaH) [BBB73747.1]
CBM68+CBM48+GH13 (1): BAZ_04797 (AmyX) [BBB74977.1]
CBM92 (1): BAZ_03211 [BBB73394.1]